GMP biosynthesis in Massilia cellulosiltytica

Class: Purine metabolism. Proteins placed by automatic annotation (unreviewed entries).

Sub-pathway: GMP from XMP (L-Gln route)
Step 1 of 1: GMP synthase (glutamine-hydrolyzing) (EC 6.3.5.2). Genes: guaA (GPY61_06335, A0A7X3FX13)
  XMP + L-glutamine + ATP + H2O = GMP + L-glutamate + AMP + diphosphate + 2 H(+) [RHEA:11680]
